Organism: Candidatus Methylopumilus turicensis MMS-10A-171, genome GCF_000953015.1 (Betaproteobacteria); 6 of 11 orthologous groups of one pathway present.

- ThiC, 4-amino-2-methyl-5-hydroxymethylpyrimidine (HMP) synthase ThiC (COG0422; EC 4.1.99.17): BN1209_RS08305 (WP_045751756.1, 627 aa)
  5-amino-1-(5-phospho-beta-D-ribosyl)imidazole + S-adenosyl-L-methionine = 4-amino-2-methyl-5-(phosphooxymethyl)pyrimidine + CO + 5'-deoxyadenosine + formate + L-methionine + 3 H(+)
- ThiD, Hydroxymethylpyrimidine/phosphomethylpyrimidine kinase (COG0351; EC 2.7.1.49;EC 2.7.4.7): BN1209_RS08665 (WP_045751815.1, 275 aa)
  4-amino-5-hydroxymethyl-2-methylpyrimidine + ATP = 4-amino-2-methyl-5-(phosphooxymethyl)pyrimidine + ADP + H(+); 4-amino-2-methyl-5-(phosphooxymethyl)pyrimidine + ATP = 4-amino-2-methyl-5-(diphosphooxymethyl)pyrimidine + ADP
- ThiS, Sulfur carrier protein ThiS (COG2104): BN1209_RS08655 (WP_045752097.1, 67 aa)
- ThiE, Thiamine monophosphate synthase (COG0352; EC 2.5.1.3): BN1209_RS07445 (WP_082048429.1, 313 aa), BN1209_RS08670 (WP_045751816.1, 208 aa)
  (1) 2-[(2R,5Z)-2-carboxy-4-methylthiazol-5(2H)-ylidene]ethyl phosphate + 4-amino-2-methyl-5-(diphosphooxymethyl)pyrimidine + 2 H(+) = thiamine phosphate + CO2 + diphosphate. (2) 2-(2-carboxy-4-methylthiazol-5-yl)ethyl phosphate + 4-amino-2-methyl-5-(diphosphooxymethyl)pyrimidine + 2 H(+) = thiamine phosphate + CO2 + diphosphate. (3) 4-methyl-5-(2-phosphooxyethyl)-thiazole + 4-amino-2-methyl-5-(diphosphooxymethyl)pyrimidine + H(+) = thiamine phosphate + diphosphate
- ThiG, Thiazole synthase ThiGH, ThiG subunit (COG2022; EC 2.8.1.10): BN1209_RS08650 (WP_045752096.1, 259 aa)
  [ThiS sulfur-carrier protein]-C-terminal-Gly-aminoethanethioate + 2-iminoacetate + 1-deoxy-D-xylulose 5-phosphate = [ThiS sulfur-carrier protein]-C-terminal Gly-Gly + 2-[(2R,5Z)-2-carboxy-4-methylthiazol-5(2H)-ylidene]ethyl phosphate + 2 H2O + H(+)
- ThiL, Thiamine monophosphate kinase (COG0611; EC 2.7.4.16): BN1209_RS06885 (WP_045751517.1, 320 aa)
  thiamine phosphate + ATP = thiamine diphosphate + ADP
Not found in this genome: ThiI (COG0301), ThiH (COG1060), ThiM (COG2145), ThiN (COG1564), ThiR (COG1992)

Pathway or system: Thiamine biosynthesis.
